Organism: Scheffersomyces stipitis CBS 6054. Proteins placed by automatic annotation (unreviewed entries).

Member: gluconokinase (EC 2.7.1.12). Genes: GLK2 (PICST_83065, A3LUB2)
  D-gluconate + ATP = 6-phospho-D-gluconate + ADP + H(+) [RHEA:19433]

Pathway: D-gluconate degradation (carbohydrate acid metabolism) in Scheffersomyces stipitis CBS 6054.
